Prostaglandin biosynthesis in Malurus cyaneus samueli

Class: Lipid metabolism. Proteins placed by automatic annotation (unreviewed entries).

Member. Genes: ENSMCSG00000010948.1 (A0A8C5X773)
  (9Z,12Z)-octadecadienoate + AH2 + O2 = (13S)-hydroxy-(9Z,11E)-octadecadienoate + A + H2O [RHEA:75451]
  (9Z,12Z)-octadecadienoate + AH2 + O2 = (13R)-hydroxy-(9Z,11E)-octadecadienoate + A + H2O [RHEA:75455]
  (9Z,12Z)-octadecadienoate + AH2 + O2 = (9S)-hydroxy-(10E,12Z)-octadecadienoate + A + H2O [RHEA:75459]
  (9Z,12Z)-octadecadienoate + AH2 + O2 = (9R)-hydroxy-(10E,12Z)-octadecadienoate + A + H2O [RHEA:75447]
Other members. Genes: ENSMCSG00000015190.1 (A0A8C5XA09)
